4-aminobutanoate degradation in Poecile atricapillus

Class: Amino-acid degradation. Proteins placed by automatic annotation (unreviewed entries).

Member: succinate-semialdehyde dehydrogenase (NAD(+)) (EC 1.2.1.24); succinate-semialdehyde dehydrogenase [NAD(P)(+)] (EC 1.2.1.16). Genes: Aldh5a1 (POEATR_R14801, A0A7K7QV00)
  succinate semialdehyde + NAD(+) + H2O = succinate + NADH + 2 H(+) [RHEA:13217]
